Organism: Caballeronia catudaia. Proteins placed by automatic annotation (unreviewed entries).

Sub-pathway: L-leucine from 3-methyl-2-oxobutanoate
Step 1 of 4: 2-isopropylmalate synthase (EC 2.3.3.13). Genes: leuA (AWB75_00395, A0A157Z8J8), leuA (AWB75_05603, A0A158CSH5)
  3-methyl-2-oxobutanoate + acetyl-CoA + H2O = (2S)-2-isopropylmalate + CoA + H(+) [RHEA:21524]
Step 2 of 4: 3-isopropylmalate dehydratase (EC 4.2.1.33). Genes: leuD (AWB75_06363, A0A158D7Z9), leuC (AWB75_06364, A0A158DAG5), leuD (AWB75_06601, A0A158DE51), leuC (AWB75_06602, A0A158DEN5)
  (2R,3S)-3-isopropylmalate = (2S)-2-isopropylmalate [RHEA:32287]
Step 3 of 4: 3-isopropylmalate dehydrogenase (EC 1.1.1.85). Genes: leuB (AWB75_06362, A0A158D898), leuB (AWB75_06600, A0A158DEA4)
  (2R,3S)-3-isopropylmalate + NAD(+) = 4-methyl-2-oxopentanoate + CO2 + NADH [RHEA:32271]
Step 4 of 4: branched-chain-amino-acid transaminase (EC 2.6.1.42). Genes: ilvE (AWB75_01755, A0A158A5B9)
  L-valine + 2-oxoglutarate = 3-methyl-2-oxobutanoate + L-glutamate [RHEA:24813]
  L-isoleucine + 2-oxoglutarate = (S)-3-methyl-2-oxopentanoate + L-glutamate [RHEA:24801]
  L-leucine + 2-oxoglutarate = 4-methyl-2-oxopentanoate + L-glutamate [RHEA:18321]

Pathway: L-leucine biosynthesis (amino-acid biosynthesis) in Caballeronia catudaia.
